A KEGG organism pathway
Organism: Maribacter hydrothermalis (Prokaryotes > Bacteria > Bacteroidota > Maribacter)
Derived from the reference map by orthology, which does not show that the pathway is active here.

[Reaction sequence 1]
1) Acetyl-CoA <=> Acetyl phosphate. Acetyl-CoA + Orthophosphate <=> CoA + Acetyl phosphate (R00230, EC 2.3.1.8). Catalysed by phosphate acetyltransferase: BTR34_02340.
2) Acetyl phosphate <=> Acetate. ATP + Acetate <=> ADP + Acetyl phosphate (R00315, EC 2.7.2.1). Catalysed by acetate kinase: BTR34_02345.

[Further reactions]
* Taurine => 5-L-Glutamyl-taurine. (5-L-Glutamyl)-peptide + Taurine <=> Peptide + 5-L-Glutamyl-taurine (R01687, EC 2.3.2.2). Catalysed by gamma-glutamyltranspeptidase / glutathione hydrolase: BTR34_17725, BTR34_18020.
* L-Alanine <=> Pyruvate. L-Alanine + NAD+ + H2O <=> Pyruvate + Ammonia + NADH + H+ (R00396, EC 1.4.1.1). Catalysed by alanine dehydrogenase: BTR34_06655, BTR34_16855.

This pathway is Taurine and hypotaurine metabolism - Maribacter hydrothermalis.
KEGG pathway mart00430
Class: Metabolism > Metabolism of other amino acids

[Modules complete in this genome]
* Phosphate acetyltransferase-acetate kinase pathway, acetyl-CoA => acetate (M00579)
